A KEGG organism pathway
Organism: Asaia bogorensis (Prokaryotes > Bacteria > Alphaproteobacteria > Asaia)
Genes are placed on KEGG's reference pathway by orthology. The organism may not use every step.

Reaction sequence 1:
(1) Phosphatidylethanolamine => Phosphatidyl-N-methylethanolamine. S-Adenosyl-L-methionine + Phosphatidylethanolamine <=> S-Adenosyl-L-homocysteine + Phosphatidyl-N-methylethanolamine (R02056, EC 2.1.1.17). Catalysed by phosphatidylethanolamine/phosphatidyl-N-methylethanolamine N-methyltransferase: Asbog_01820.
(2) Phosphatidyl-N-methylethanolamine => Phosphatidyl-N-dimethylethanolamine. S-Adenosyl-L-methionine + Phosphatidyl-N-methylethanolamine <=> S-Adenosyl-L-homocysteine + Phosphatidyl-N-dimethylethanolamine (R03424, EC 2.1.1.71). Catalysed by phosphatidylethanolamine/phosphatidyl-N-methylethanolamine N-methyltransferase: Asbog_01820.
(3) Phosphatidyl-N-dimethylethanolamine => Phosphatidylcholine. S-Adenosyl-L-methionine + Phosphatidyl-N-dimethylethanolamine <=> S-Adenosyl-L-homocysteine + Phosphatidylcholine (R01320, EC 2.1.1.71). Catalysed by phosphatidylethanolamine/phosphatidyl-N-methylethanolamine N-methyltransferase: Asbog_01820.

Reaction sequence 2:
(1) Phosphatidate => CDP-diacylglycerol. CTP + Phosphatidate <=> Diphosphate + CDP-diacylglycerol (R01799, EC 2.7.7.41). Catalysed by phosphatidate cytidylyltransferase: Asbog_01888.
(2) CDP-diacylglycerol => Phosphatidylserine. CDP-diacylglycerol + L-Serine <=> CMP + Phosphatidylserine (R01800, EC 2.7.8.8). Catalysed by CDP-diacylglycerol---serine O-phosphatidyltransferase: Asbog_00883.
(3) Phosphatidylserine => Phosphatidylethanolamine. Phosphatidylserine <=> Phosphatidylethanolamine + CO2 (R02055, EC 4.1.1.65). Catalysed by phosphatidylserine decarboxylase: Asbog_00884.

Further reactions:
Phosphatidylcholine => Choline phosphate + 1,2-Diacyl-sn-glycerol. Phosphatidylcholine + H2O <=> 1,2-Diacyl-sn-glycerol + Choline phosphate (R01312, EC 3.1.4.3). Catalysed by phospholipase C: Asbog_01612, Asbog_02216.
sn-Glycero-3-phosphocholine => sn-Glycerol 3-phosphate + Choline. sn-Glycero-3-phosphocholine + H2O <=> Choline + sn-Glycerol 3-phosphate (R01030, EC 3.1.4.46). Catalysed by glycerophosphoryl diester phosphodiesterase: Asbog_02651.
sn-Glycerol 3-phosphate <=> Glycerone phosphate. sn-Glycerol 3-phosphate + NAD+ <=> Glycerone phosphate + NADH + H+ (R00842, EC 1.1.1.94). Catalysed by glycerol-3-phosphate dehydrogenase (NAD(P)+): gpsA (Asbog_01801).
1-Acyl-sn-glycerol 3-phosphate => Phosphatidate. Phosphatidate + CoA <=> 1-Acyl-sn-glycerol 3-phosphate + Acyl-CoA (R02241, EC 2.3.1.51). Catalysed by 1-acyl-sn-glycerol-3-phosphate acyltransferase: Asbog_00892.
sn-Glycerol 3-phosphate <=> Glycerone phosphate. sn-Glycerol 3-phosphate + NADP+ <=> Glycerone phosphate + NADPH + H+ (R00844, EC 1.1.1.94). Catalysed by glycerol-3-phosphate dehydrogenase (NAD(P)+): gpsA.
sn-Glycerol 3-phosphate <=> Glycerone phosphate. sn-Glycerol 3-phosphate + FAD <=> Glycerone phosphate + FADH2 (R00848, EC 1.1.5.3). Catalysed by glycerol-3-phosphate dehydrogenase: Asbog_01356, Asbog_01827.
sn-Glycerol 3-phosphate => 1-Acyl-sn-glycerol 3-phosphate. Acyl phosphate + sn-Glycerol 3-phosphate <=> 1-Acyl-sn-glycerol 3-phosphate + Orthophosphate (R12241, EC 2.3.1.275). Catalysed by acyl phosphate:glycerol-3-phosphate acyltransferase: Asbog_02491.
Phosphatidylethanolamine => Ethanolamine phosphate + 1,2-Diacyl-sn-glycerol. Phosphatidylethanolamine + H2O <=> 1,2-Diacyl-sn-glycerol + Ethanolamine phosphate (R02052, EC 3.1.4.3). Catalysed by phospholipase C: Asbog_01612, Asbog_02216.
Ethanolamine <=> Acetaldehyde. Ethanolamine <=> Acetaldehyde + Ammonia (R00749, EC 4.3.1.7). Catalysed by ethanolamine ammonia-lyase large subunit: Asbog_01487; ethanolamine ammonia-lyase small subunit: Asbog_01488.
sn-Glycero-3-phosphoethanolamine => Ethanolamine + sn-Glycerol 3-phosphate. sn-Glycero-3-phosphoethanolamine + H2O <=> Ethanolamine + sn-Glycerol 3-phosphate (R01470, EC 3.1.4.46). Catalysed by glycerophosphoryl diester phosphodiesterase: Asbog_02651.
CDP-diacylglycerol => Phosphatidate. CDP-diacylglycerol + H2O <=> CMP + Phosphatidate (R01797, EC 3.6.1.26). Catalysed by CDP-diacylglycerol pyrophosphatase: Asbog_01734.
CDP-diacylglycerol => Phosphatidylglycerophosphate. CDP-diacylglycerol + sn-Glycerol 3-phosphate <=> CMP + Phosphatidylglycerophosphate (R01801, EC 2.7.8.5). Catalysed by CDP-diacylglycerol---glycerol-3-phosphate 3-phosphatidyltransferase: pgsA (Asbog_01224).
Phosphatidylglycerol => 1,2-Diacyl-sn-glycerol + 1,2-Diacyl-sn-glycerol. Phosphatidylglycerol + H2O <=> 1,2-Diacyl-sn-glycerol + sn-Glycerol 3-phosphate (R02027, EC 3.1.4.3). Catalysed by phospholipase C: Asbog_01612, Asbog_02216.
Phosphatidylglycerol => Cardiolipin. 2 Phosphatidylglycerol <=> Cardiolipin + Glycerol (R07390, EC 2.7.8.-). Catalysed by cardiolipin synthase A/B: Asbog_00583, Asbog_01123.

Compounds on the reference map, across all species:
Acyl-CoA; L-Serine; Acetaldehyde; sn-Glycerol 3-phosphate; Glycerone phosphate; Choline; Phosphatidylcholine; Ethanolamine; CDP-diacylglycerol; CDP-choline; Phosphatidylglycerol; Ethanolamine phosphate; Phosphatidylethanolamine; Phosphatidate; CDP-glycerol; CDP-ethanolamine; Choline phosphate; sn-Glycerol 1-phosphate; 1,2-Diacyl-sn-glycerol; sn-Glycero-3-phosphocholine; 1-Acyl-sn-glycerol 3-phosphate; 1-Phosphatidyl-D-myo-inositol; N-Methylethanolamine phosphate; sn-Glycero-3-phosphoethanolamine; Phosphatidyl-N-methylethanolamine; Acetylcholine; Phosphatidylserine; Acylglycerone phosphate; 1-Acylglycerophosphoinositol; L-Serine-phosphoethanolamine; Phosphatidylglycerophosphate; 2-Acyl-sn-glycerol 3-phosphate; 1-Acyl-sn-glycero-3-phosphocholine; 2-Acyl-sn-glycero-3-phosphocholine; Phosphatidyl-N-dimethylethanolamine; 1-Acyl-sn-glycero-3-phosphoethanolamine; 3-(O-Geranylgeranyl)-sn-glycerol 1-phosphate; 2,3-Bis-(O-geranylgeranyl)-sn-glycerol 1-phosphate; 2-Acyl-sn-glycero-3-phosphoethanolamine; 2-Acyl-sn-glycero-3-phosphoserine; Aminoacyl-phosphatidylglycerol; Cardiolipin; Triethanolamine; Diethanolamine; Phosphodimethylethanolamine; CDP-2,3-bis-(O-geranylgeranyl)-sn-glycerol; 1-Acyl-sn-glycero-3-phosphoserine; 1-Acyl-sn-glycero-3-phosphoglycerol; Monolysocardiolipin; Diacylglycerylhomoserine; Diacylglyceryl-N,N,N-trimethylhomoserine; 2,3-Bis-(O-geranylgeranyl)-sn-glycero-1-phospho-L-serine; 2,3-Bis-(O-phytanyl)-sn-glycerol 1-phosphate; Heptaprenylglyceryl phosphate; Heptaprenylglycerol; Diacetylheptaprenylglycerol

This pathway is Glycerophospholipid metabolism - Asaia bogorensis.
KEGG pathway abg00564
Class: Metabolism > Lipid metabolism

Modules complete in this genome:
Phosphatidylcholine (PC) biosynthesis, PE => PC (M00091)
Phosphatidylethanolamine (PE) biosynthesis, PA => PS => PE (M00093)

Related pathways:
Glycolysis / Gluconeogenesis; Glycine, serine and threonine metabolism; Glycerolipid metabolism; Inositol phosphate metabolism; Pyruvate metabolism
